Phenylacetate degradation in Dissulfuribacter thermophilus

Class: Aromatic compound metabolism. Proteins placed by automatic annotation (unreviewed entries).

Member: phenylacetate--CoA ligase (EC 6.2.1.30). Genes: DBT_2083 (A0A1B9F462), DBT_1669 (A0A1B9F4X3)
  2-phenylacetate + ATP + CoA = phenylacetyl-CoA + AMP + diphosphate [RHEA:20956]
